# Cysteine and methionine metabolism - Jeotgalicoccus sp. ATCC 8456
KEGG pathway jea00270
Organism: Jeotgalicoccus sp. ATCC 8456 (Prokaryotes > Bacteria > Bacilli > Jeotgalicoccus)
Genes are placed on KEGG's reference pathway by orthology. The organism may not use every step.
Class: Metabolism > Amino acid metabolism

Cysteine and methionine are sulfur-containing amino acids. Cysteine is synthesized from serine through different pathways in different organism groups. In bacteria and plants, cysteine is converted from serine (via acetylserine) by transfer of hydrogen sulfide. In animals, methionine-derived homocysteine is used as sulfur source and its condensation product with serine (cystathionine) is converted to cysteine. Cysteine is metabolized to pyruvate in multiple routes. Methionine is an essential amino acid, which animals cannot synthesize. In bacteria and plants, methionine is synthesized from aspartate. S-Adenosylmethionine (SAM), synthesized from methionine and ATP, is a methyl group donor in many important transfer reactions including DNA methylation for regulation of gene expression. SAM may also be used to regenerate methionine in the methionine salvage pathway.

Cysteine biosynthesis, serine => cysteine (module M00021, complete in this genome):
(1) L-Serine <=> O-Acetyl-L-serine. L-Serine + Acetyl-CoA <=> O-Acetyl-L-serine + CoA (R00586, EC 2.3.1.30). Catalysed by serine O-acetyltransferase: JEM45_03315, cysE (JEM45_08730).
(2) O-Acetyl-L-serine + Hydrogen sulfide => L-Cysteine. O-Acetyl-L-serine + Hydrogen sulfide <=> L-Cysteine + Acetate (R00897, EC 2.5.1.47). Catalysed by cysteine synthase: cysK (JEM45_08635).

Methionine biosynthesis, aspartate => homoserine => methionine (module M00017, partly present):
(1) L-Aspartate => 4-Phospho-L-aspartate. ATP + L-Aspartate <=> ADP + 4-Phospho-L-aspartate (R00480, EC 2.7.2.4). Catalysed by aspartate kinase: JEM45_02695.
(2) 4-Phospho-L-aspartate => L-Aspartate 4-semialdehyde. L-Aspartate 4-semialdehyde + Orthophosphate + NADP+ <=> 4-Phospho-L-aspartate + NADPH + H+ (R02291, EC 1.2.1.11). Catalysed by aspartate-semialdehyde dehydrogenase: JEM45_01640.
(3) L-Aspartate 4-semialdehyde <=> L-Homoserine. L-Homoserine + NAD+ <=> L-Aspartate 4-semialdehyde + NADH + H+ (R01773, EC 1.1.1.3). Catalysed by homoserine dehydrogenase: JEM45_02690. Alternatively: L-Homoserine + NADP+ <=> L-Aspartate 4-semialdehyde + NADPH + H+ (R01775, EC 1.1.1.3). Catalysed by homoserine dehydrogenase: JEM45_02690.
(4) L-Homoserine <=> O-Succinyl-L-homoserine. Succinyl-CoA + L-Homoserine <=> CoA + O-Succinyl-L-homoserine (R01777, EC 2.3.1.46). Catalysed by homoserine O-succinyltransferase/O-acetyltransferase: metA (JEM45_06530).
(5) O-Succinyl-L-homoserine => L-Cystathionine. O-Succinyl-L-homoserine + L-Cysteine <=> L-Cystathionine + Succinate (R03260, EC 2.5.1.48). Catalysed by cystathionine gamma-synthase: JEM45_06560, JEM45_07205.
(6) From the product of step 3: L-Homoserine => O-Phospho-L-homoserine. ATP + L-Homoserine <=> ADP + O-Phospho-L-homoserine (R01771, EC 2.7.1.39). Catalysed by homoserine kinase: JEM45_02680.
(7) O-Phospho-L-homoserine => L-Cystathionine. Reaction R13363. No gene is listed for this step.
(8) L-Cystathionine => L-Homocysteine. Reaction R01286. No gene is listed for this step.
(9) L-Homocysteine => L-Methionine. Reaction R00946 or R04405. No gene is listed for this step.

Cysteine biosynthesis, methionine => cysteine (module M00609, partly present):
(1) L-Methionine => S-Adenosyl-L-methionine. Orthophosphate + Diphosphate + S-Adenosyl-L-methionine <=> ATP + L-Methionine + H2O (R00177, EC 2.5.1.6). Catalysed by S-adenosylmethionine synthetase: JEM45_00580.
(2) S-Adenosyl-L-methionine => S-Adenosyl-L-homocysteine. Reaction R10404. No gene is listed for this step.
(3) S-Adenosyl-L-homocysteine => S-Ribosyl-L-homocysteine. S-Adenosyl-L-homocysteine + H2O <=> S-Ribosyl-L-homocysteine + Adenine (R00194, EC 3.2.2.9). Catalysed by adenosylhomocysteine nucleosidase: JEM45_02610.
(4) S-Ribosyl-L-homocysteine => L-Homocysteine. S-Ribosyl-L-homocysteine <=> (S)-4,5-Dihydroxypentane-2,3-dione + L-Homocysteine (R01291, EC 4.4.1.21). Catalysed by S-ribosylhomocysteine lyase: JEM45_10120.
(5) L-Homocysteine => L-Cystathionine. Reaction R10305. No gene is listed for this step.
(6) L-Cystathionine <=> L-Cysteine. Reaction R01001. No gene is listed for this step.

Further reactions:
- 5'-Methylthioadenosine => 5-Methylthio-D-ribose. 5'-Methylthioadenosine + H2O <=> Adenine + 5-Methylthio-D-ribose (R01401, EC 3.2.2.9). Catalysed by adenosylhomocysteine nucleosidase: JEM45_02610.
- 5'-Methylthioadenosine => S-Methyl-5-thio-D-ribose 1-phosphate. 5'-Methylthioadenosine + Orthophosphate <=> Adenine + S-Methyl-5-thio-D-ribose 1-phosphate (R01402, EC 2.4.2.28). Catalysed by purine-nucleoside/S-methyl-5'-thioadenosine phosphorylase / adenosine deaminase: JEM45_03950.
- 4-Methylthio-2-oxobutanoic acid <=> L-Methionine. L-Glutamine + 4-Methylthio-2-oxobutanoic acid <=> 2-Oxoglutaramate + L-Methionine (R12507, EC 2.6.1.117). Catalysed by L-glutamine---4-(methylsulfanyl)-2-oxobutanoate aminotransferase: JEM45_02840.
- S-Adenosyl-L-methionine => S-Adenosyl-L-homocysteine. S-Adenosyl-L-methionine + DNA cytosine <=> S-Adenosyl-L-homocysteine + 5-Methylcytosine in DNA (R04858, EC 2.1.1.37). Catalysed by DNA (cytosine-5)-methyltransferase 1: dcm (JEM45_09125).
- L-Homoserine => O-Acetyl-L-homoserine. Acetyl-CoA + L-Homoserine <=> CoA + O-Acetyl-L-homoserine (R01776, EC 2.3.1.31). Catalysed by homoserine O-succinyltransferase/O-acetyltransferase: metA.
- O-Acetyl-L-homoserine => L-Homocysteine. O-Acetyl-L-homoserine + Thiosulfate + Thioredoxin + H+ <=> L-Homocysteine + Sulfite + Thioredoxin disulfide + Acetate (R02026). Catalysed by cystathionine gamma-synthase: JEM45_06560, JEM45_07205.
- O-Acetyl-L-homoserine => L-Cystathionine. O-Acetyl-L-homoserine + L-Cysteine <=> L-Cystathionine + Acetate (R03217, EC 2.5.1.48). Catalysed by cystathionine gamma-synthase: JEM45_06560, JEM45_07205.
- O-Succinyl-L-homoserine => 2-Oxobutanoate. O-Succinyl-L-homoserine + H2O <=> 2-Oxobutanoate + Succinate + Ammonia (R00999, EC 2.5.1.48). Catalysed by cystathionine gamma-synthase: JEM45_06560, JEM45_07205.
- 2-Oxobutanoate <=> (S)-2-Aminobutanoate. (S)-2-Aminobutanoate + 2-Oxoglutarate <=> 2-Oxobutanoate + L-Glutamate (R10991, EC 2.6.1.42). Catalysed by branched-chain amino acid aminotransferase: JEM45_09395.
- O-Succinyl-L-homoserine => L-Homocysteine. O-Succinyl-L-homoserine + Hydrogen sulfide <=> L-Homocysteine + Succinate (R01288, EC 2.5.1.48). Catalysed by cystathionine gamma-synthase: JEM45_06560, JEM45_07205.
- 3-Sulfino-L-alanine => 3-Sulfinylpyruvate. 3-Sulfino-L-alanine + 2-Oxoglutarate <=> 3-Sulfinylpyruvate + L-Glutamate (R02619, EC 2.6.1.1). Catalysed by aspartate aminotransferase: JEM45_01865.
- L-Cysteine <=> Mercaptopyruvate. L-Cysteine + 2-Oxoglutarate <=> Mercaptopyruvate + Glutamate (R00896, EC 2.6.1.1). Catalysed by aspartate aminotransferase: JEM45_01865.
- L-Cysteate <=> 3-Sulfopyruvate. L-Cysteate + 2-Oxoglutarate <=> 3-Sulfopyruvate + L-Glutamate (R02433, EC 2.6.1.1). Catalysed by aspartate aminotransferase: JEM45_01865.
- L-Serine => Dehydroalanine. L-Serine <=> Dehydroalanine + H2O (R00590, EC 4.3.1.17). Catalysed by L-serine dehydratase: sdaAA (JEM45_03770), sdaAB (JEM45_03775).
- 3-Phosphonooxypyruvate <=> 3-Phospho-D-glycerate. 3-Phospho-D-glycerate + NAD+ <=> 3-Phosphonooxypyruvate + NADH + H+ (R01513, EC 1.1.1.95). Catalysed by D-3-phosphoglycerate dehydrogenase / 2-oxoglutarate reductase: JEM45_06475.
- O-Phospho-L-serine => L-Cysteine. O-Phospho-L-serine + Hydrogen sulfide <=> L-Cysteine + Orthophosphate (R07274, EC 2.5.1.47). Catalysed by cysteine synthase: cysK.
- L-Methionine S-oxide => L-Methionine. L-Methionine + Thioredoxin disulfide + H2O <=> L-Methionine S-oxide + Thioredoxin (R02025, EC 1.8.4.14). Catalysed by L-methionine (R)-S-oxide reductase: JEM45_00950.

Modules complete in this genome:
- Cysteine biosynthesis, serine => cysteine (M00021)
